Riboflavin biosynthesis in Sphaerotilus hippei

Class: Cofactor biosynthesis. Proteins placed by automatic annotation (unreviewed entries).

Sub-pathway: 2-hydroxy-3-oxobutyl phosphate from D-ribulose 5-phosphate
Step 1 of 1: 3,4-dihydroxy-2-butanone-4-phosphate synthase (EC 4.1.99.12). Genes: ribB (C7444_10228, A0A318H422)
  D-ribulose 5-phosphate = (2S)-2-hydroxy-3-oxobutyl phosphate + formate + H(+) [RHEA:18457]

Sub-pathway: 5-amino-6-(D-ribitylamino)uracil from GTP
Step 2 of 4: diaminohydroxyphosphoribosylaminopyrimidine deaminase (EC 3.5.4.26); 5-amino-6-(5-phosphoribosylamino)uracil reductase (EC 1.1.1.193). Genes: C7444_10229 (A0A318H425)
  2,5-diamino-6-hydroxy-4-(5-phosphoribosylamino)-pyrimidine + H2O + H(+) = 5-amino-6-(5-phospho-D-ribosylamino)uracil + NH4(+) [RHEA:21868]
  5-amino-6-(5-phospho-D-ribitylamino)uracil + NADP(+) = 5-amino-6-(5-phospho-D-ribosylamino)uracil + NADPH + H(+) [RHEA:17845]

Sub-pathway: riboflavin from 2-hydroxy-3-oxobutyl phosphate and 5-amino-6-(D-ribitylamino)uracil
Step 1 of 2: 6,7-dimethyl-8-ribityllumazine synthase (EC 2.5.1.78). Genes: ribH (C7444_10227, A0A318H497), ribH (C7444_101121, A0A318H6F5)
  (2S)-2-hydroxy-3-oxobutyl phosphate + 5-amino-6-(D-ribitylamino)uracil = 6,7-dimethyl-8-(1-D-ribityl)lumazine + phosphate + 2 H2O + H(+) [RHEA:26152]

Not placed at a step:
Other members. Genes: C7444_12316 (A0A318GW34)
